# p53 signaling pathway - Monopterus albus (swamp eel)
KEGG pathway malb04115
Organism: Monopterus albus (swamp eel) (Eukaryotes > Animals > Fishes > other Teleostei)
Derived from the reference map by orthology, which does not show that the pathway is active here.
Class: Cellular Processes > Cell growth and death

p53 activation is induced by a number of stress signals, including DNA damage, oxidative stress and activated oncogenes. The p53 protein is employed as a transcriptional activator of p53-regulated genes. This results in three major outputs; cell cycle arrest, cellular senescence or apoptosis. Other p53-regulated gene functions communicate with adjacent cells, repair the damaged DNA or set up positive and negative feedback loops that enhance or attenuate the functions of the p53 protein and integrate these stress responses with other signal transduction pathways.

Interactions and regulation (reference wiring, genes placed by orthology)
Key: -> activation, -| inhibition, => induced expression, =| repressed expression, --- binding, -+- dissociation, ..> indirect effect, -/- lost interaction, ... state change.
atm -> chek2; tp53 (phosphorylation)
chek2 -> tp53 (phosphorylation)
tp53 -> mdm2
tp53 => cdkn1d; rprma/rprml; gadd45ga group (gadd45ga, gadd45b, gadd45ab, gadd45aa, 109952067 [GADD45], 109954145 [GADD45], 109973653 [GADD45], 109973654 [GADD45]); gtse1; 109960379 [TNFRSF6]; pidd1; hdr/109969775 [TNFRSF10A_B]; bax/109967870 [BAX]/109973692 [BAX]; tp53i3/ei24; 109970848 [SHISA5]; perp; zmat3; siah1; igfbp3/109957706 [IGFBP3]; adgrb1a; 109951253 [KAI1]/109970861 [KAI1]/109972994 [KAI1]; thbs1b/thbs1a; ddb2; rrm2b/rrm2/109953831 [RRM2]; sesn1/sesn4/sesn2; pten/ptenb; tsc2; steap3; mdm2; cop1; rchy1; ccng1/ccng2/109953039 [CCNG2]; ppm1da/109959603 [PPM1D]; tp73; siva1; 109956135 [ZNF385A]
cdkn1d -| the complex of cdk4/cdk21/cdk6 + ccnd1 group (ccnd1, ccnd2a, ccndx, ccnd3, 109969706 [CCND2]); the complex of cdk2 + ccne1/ccne2/109958574 [CCNE]
gadd45ga group -| the complex of cdk1 + ccnb1 group (ccnb1, ccnb2, ccnp, 109951260 [CCNB2])
hdr/109969775 [TNFRSF10A_B] ..> casp10
casp10 -> casp3b/casp3a
siva1 -| bcl2l1/109956293 [BCL2L1]; bcl2b
bcl2b -| bax/109967870 [BAX]/109973692 [BAX]
bcl2l1/109956293 [BCL2L1] -| bax/109967870 [BAX]/109973692 [BAX]
siah1 ..> cycsb/109954440 [CYC]/109958102 [CYC]
cycsb/109954440 [CYC]/109958102 [CYC] -> casp9
casp9 -> casp3b/casp3a
igfbp3/109957706 [IGFBP3] -| igf1/109971005 [IGF1]
atr -> chek1; tp53 (phosphorylation)
chek1 -> tp53 (phosphorylation)
bida ..> cycsb/109954440 [CYC]/109958102 [CYC]
apaf1 -> casp9
mdm4 -> mdm2
mdm4 -| tp53
ppp1r13l -| tp53

Genes
pidd1 (109951160): leucine-rich repeats and death domain-containing protein [K10130]
ccnb2 (109951232): G2/mitotic-specific cyclin-B2 isoform X1 [K21770]
109951253: CD82 antigen [K06509]
109951260: G2/mitotic-specific cyclin-B2-like [K21770]
tp53 (109951400): cellular tumor antigen p53 [K04451]
109952067: growth arrest and DNA damage-inducible protein GADD45 beta-like [K04402]
cycsb (109952284): cytochrome c [K08738]
sesn1 (109953012): sestrin-1 isoform X1 [K10141]
109953039: cyclin G2 [K10146]
109953831: ribonucleoside-diphosphate reductase subunit M2-like [K10808; EC 1.17.4.1]
109954145: growth arrest and DNA damage-inducible protein GADD45 gamma-like [K04402]
109954440: cytochrome c [K08738]
rchy1 (109954756): RING finger and CHY zinc finger domain-containing protein 1 [K10144; EC 2.3.2.27]
steap3 (109955738): metalloreductase STEAP3 [K10142; EC 1.16.1.-]
mdm4 (109956058): protein Mdm4 isoform X1 [K10127]
109956135: zinc finger protein 385A [K26543]
cdk4 (109956190): cyclin-dependent kinase 4 [K02089; EC 2.7.11.22]
cdk2 (109956212): cyclin-dependent kinase 2 [K02206; EC 2.7.11.22]
109956293: LOW QUALITY PROTEIN: bcl-2-like protein 1 [K04570]
gtse1 (109956323): G2 and S phase-expressed protein 1 [K10129]
gadd45ga (109956503): growth arrest and DNA damage-inducible protein GADD45 gamma-like [K04402]
rprma (109957142): protein reprimo [K10128]
chek2 (109957388): serine/threonine-protein kinase Chk2-like isoform X1 [K06641; EC 2.7.11.1]
casp3b (109957512): caspase-3 isoform X1 [K02187; EC 3.4.22.56]
109957706: insulin-like growth factor-binding protein 3 isoform X1 [K10138]
bcl2b (109957760): apoptosis regulator Bcl-2-like [K02161]
tsc2 (109957851): tuberin isoform X1 [K07207]
sesn4 (109957995): sestrin 1/3 [K10141]
casp10 (109958094): caspase-8-like isoform X1 [K04398; EC 3.4.22.61]
109958102: cytochrome c [K08738]
109958574: G1/S-specific cyclin-E2-like [K06626]
rrm2b (109958595): ribonucleoside-diphosphate reductase subunit M2 B [K10808; EC 1.17.4.1]
chek1 (109959175): serine/threonine-protein kinase Chk1 isoform X1 [K02216; EC 2.7.11.1]
perp (109959574): p53 apoptosis effector related to PMP-22 [K10136]
109959603: protein phosphatase 1D-like isoform X1 [K10147; EC 3.1.3.16]
hdr (109959755): tumor necrosis factor receptor superfamily member 10A/B [K04722]
apaf1 (109959862): apoptotic protease-activating factor 1 isoform X1 [K02084]
atm (109960285): serine-protein kinase ATM [K04728; EC 2.7.11.1]
pten (109960336): phosphatidylinositol 3,4,5-trisphosphate 3-phosphatase and dual-specificity protein phosphatase PTEN isoform X1 [K01110; EC 3.1.3.16, 3.1.3.48, 3.1.3.67]
109960379: tumor necrosis factor receptor superfamily member 6 [K04390]
ccnp (109960384): cyclin N-terminal domain-containing protein 2 isoform X1 [K21770]
ccng2 (109960783): cyclin G2 [K10146]
igfbp3 (109961275): insulin-like growth factor-binding protein 3 [K10138]
bida (109961799): BH3 interacting domain death agonist [K04726]
ccnd2a (109961831): G1/S-specific cyclin-D2 [K10151]
thbs1b (109962404): thrombospondin-1-like [K16857]
siah1 (109962566): E3 ubiquitin-protein ligase SIAH1 [K04506; EC 2.3.2.27]
ccndx (109963107): G1/S-specific cyclin-D2 [K10151]
cdk21 (109963185): cyclin-dependent kinase 6-like [K02091; EC 2.7.11.22]
ppp1r13l (109963222): LOW QUALITY PROTEIN: relA-associated inhibitor [K27356]
ccne1 (109963397): G1/S-specific cyclin-E1 [K06626]
sesn2 (109963978): sestrin 2 [K20394]
rprml (109964243): reprimo, TP53-dependent G2 arrest mediator candidate [K10128]
bax (109964251): apoptosis regulator BAX [K02159]
cdk1 (109964351): cyclin-dependent kinase 1 isoform X1 [K02087; EC 2.7.11.22, 2.7.11.23]
ccnd3 (109964433): G1/S-specific cyclin-D3 isoform X1 [K10152]
gadd45b (109965191): growth arrest and DNA damage-inducible protein GADD45 beta [K04402]
gorab (109965272): RAB6-interacting golgin [K19748]
gadd45ab (109965752): growth arrest and DNA damage-inducible protein GADD45 alpha-like [K04402]
casp9 (109967174): caspase-9 [K04399; EC 3.4.22.62]
mdm2 (109967598): E3 ubiquitin-protein ligase Mdm2 [K06643; EC 2.3.2.27]
cop1 (109967641): E3 ubiquitin-protein ligase RFWD2 [K10143; EC 2.3.2.27]
igf1 (109967822): insulin-like growth factor I isoform X1 [K05459]
ccnd1 (109967859): G1/S-specific cyclin-D1 [K04503]
109967870: apoptosis regulator BAX-like [K02159]
thbs1a (109967980): thrombospondin-1 [K16857]
cdk6 (109968183): cyclin-dependent kinase 6 [K02091; EC 2.7.11.22]
siva1 (109968325): apoptosis regulatory protein Siva isoform X1 [K22744]
ccnb1 (109968695): G2/mitotic-specific cyclin-B1 isoform X1 [K05868]
gadd45aa (109969313): growth arrest and DNA damage-inducible protein GADD45 alpha isoform X1 [K04402]
atr (109969614): serine/threonine-protein kinase ATR isoform X1 [K06640; EC 2.7.11.1]
ptenb (109969673): phosphatidylinositol 3,4,5-trisphosphate 3-phosphatase and dual-specificity protein phosphatase PTEN-like isoform X1 [K01110; EC 3.1.3.16, 3.1.3.48, 3.1.3.67]
109969706: G1/S-specific cyclin-D2 [K10151]
ppm1da (109969731): protein phosphatase 1D [K10147; EC 3.1.3.16]
109969775: tumor necrosis factor receptor superfamily member 10A/B [K04722]
zmat3 (109969876): zinc finger matrin-type protein 3 isoform X1 [K10137]
ccne2 (109970056): G1/S-specific cyclin-E2-like isoform X1 [K06626]
tp73 (109970537): tumor protein p73 isoform X1 [K10148]
109970848: protein shisa-5-like [K10135]
109970861: CD82 antigen [K06509]
109971005: insulin-like growth factor I [K05459]
cdkn1d (109971122): cyclin-dependent kinase inhibitor 1A [K06625]
ccng1 (109971158): cyclin-G1 [K10145]
ddb2 (109971222): DNA damage-binding protein 2 [K10140]
casp3a (109972113): caspase-3-like [K02187; EC 3.4.22.56]
ei24 (109972861): etoposide-induced protein 2.4 homolog [K10134]
109972994: CD82 antigen [K06509]
tp53i3 (109973370): quinone oxidoreductase PIG3 isoform X1 [K10133; EC 1.6.5.5]
109973653: growth arrest and DNA damage-inducible protein GADD45 gamma-like [K04402]
109973654: growth arrest and DNA damage-inducible protein GADD45 gamma-like [K04402]
109973692: apoptosis regulator BAX-like [K02159]
adgrb1a (109973963): brain-specific angiogenesis inhibitor 1 [K04596]
bcl2l1 (109974129): LOW QUALITY PROTEIN: bcl-2-like protein 1 [K04570]
rrm2 (109974456): ribonucleoside-diphosphate reductase subunit M2 [K10808; EC 1.17.4.1]

Related pathways
Cell cycle; Apoptosis; Cellular senescence
